Cholesterol biosynthesis in Phytophthora sojae strain P6497

Class: Steroid biosynthesis. Proteins placed by automatic annotation (unreviewed entries).

Member: diphosphomevalonate decarboxylase (EC 4.1.1.33). Genes: PHYSODRAFT_500398 (G4ZJW5)
  (R)-5-diphosphomevalonate + ATP = isopentenyl diphosphate + ADP + CO2 + phosphate [RHEA:23732]
